EMBL GEMs Fervidobacterium changbaicum DSM 17883: Citric Acid Cycle
Organism: Fervidobacterium changbaicum DSM 17883
4 reactions and 9 genes.
The model file names no subsystems; reactions are grouped by the subsystem or pathway that their identifiers have in BiGG, VMH, KEGG or MetaCyc, so a group may be only a fragment of its pathway.

1. Fumarase (FUM), EC 4.2.1.2
   Fumarate + H2O <-> L-Malate  (cytosol)
   Genes: WP_090222397.1 and WP_090222418.1

2. Malate dehydrogenase (MDH), EC 1.1.1.37
   L-Malate + NAD+ <-> H+ + NADH + Oxaloacetate  (cytosol)
   Genes: WP_090222003.1

3. Ferredoxin oxidoreductase (OOR2)
   2-Oxoglutarate + CoA + Ferredoxin (oxidized form 4:2) -> CO2 + H+ + Succinyl-CoA + Ferredoxin (reduced form 4:2)  (cytosol)
   Genes: (WP_033191331.1 and WP_090222828.1) or (WP_033191825.1 and WP_052107163.1)

4. Succinyl-CoA synthetase (ADP-forming) (SUCOAS), EC 6.2.1.5
   ATP + CoA + Succinate <-> ADP + Phosphate + Succinyl-CoA  (cytosol)
   Genes: WP_033191326.1 and WP_033191327.1